Wybutosine-tRNA(Phe) biosynthesis in Dipodomys ordii

Class: tRNA modification. Proteins placed by automatic annotation (unreviewed entries).

Member: tRNA 4-demethylwyosine synthase (AdoMet-dependent) (EC 4.1.3.44). Genes: LOC105998465 (A0A1S3GID6)
  N(1)-methylguanosine(37) in tRNA(Phe) + pyruvate + S-adenosyl-L-methionine = 4-demethylwyosine(37) in tRNA(Phe) + 5'-deoxyadenosine + L-methionine + CO2 + H2O [RHEA:36347]
Member: tRNA(Phe) 7-[(3-amino-3-carboxypropyl)-4-demethylwyosine(37)-N(4)]-methyltransferase (EC 2.1.1.282). Genes: Tyw3 (A0A1S3F750)
  4-demethyl-7-[(3S)-3-amino-3-carboxypropyl]wyosine(37) in tRNA(Phe) + S-adenosyl-L-methionine = 7-[(3S)-3-amino-3-carboxypropyl]wyosine(37) in tRNA(Phe) + S-adenosyl-L-homocysteine + H(+) [RHEA:36635]
Member: tRNA(Phe) {7-[3-amino-3-(methoxycarbonyl)propyl]wyosine(37)-N}-methoxycarbonyltransferase (EC 2.3.1.231); tRNA(Phe) [7-(3-amino-3-carboxypropyl)wyosine(37)-O]-methyltransferase (EC 2.1.1.290). Genes: Lcmt2 (A0A1S3EP17)
  7-[(3S)-(3-amino-3-methoxycarbonyl)propyl]wyosine(37) in tRNA(Phe) + S-adenosyl-L-methionine + CO2 = wybutosine(37) in tRNA(Phe) + S-adenosyl-L-homocysteine + 2 H(+) [RHEA:37119]
  7-[(3S)-3-amino-3-carboxypropyl]wyosine(37) in tRNA(Phe) + S-adenosyl-L-methionine = 7-[(3S)-(3-amino-3-methoxycarbonyl)propyl]wyosine(37) in tRNA(Phe) + S-adenosyl-L-homocysteine [RHEA:36903]
